A KEGG organism pathway
Organism: Leisingera aquaemixtae (Prokaryotes > Bacteria > Alphaproteobacteria > Leisingera)
The steps and any description are KEGG's general ones. This genome's genes are matched to them by orthology.

Reaction sequence 1
1. L-Aspartate => 4-Phospho-L-aspartate. ATP + L-Aspartate <=> ADP + 4-Phospho-L-aspartate (R00480, EC 2.7.2.4). Catalysed by aspartate kinase: R2C4_11715.
2. 4-Phospho-L-aspartate => L-Aspartate 4-semialdehyde. L-Aspartate 4-semialdehyde + Orthophosphate + NADP+ <=> 4-Phospho-L-aspartate + NADPH + H+ (R02291, EC 1.2.1.11). Catalysed by aspartate-semialdehyde dehydrogenase: R2C4_19580.
3. L-Aspartate 4-semialdehyde => (2S,4S)-4-Hydroxy-2,3,4,5-tetrahydrodipicolinate. L-Aspartate 4-semialdehyde + Pyruvate <=> (2S,4S)-4-Hydroxy-2,3,4,5-tetrahydrodipicolinate + H2O (R10147, EC 4.3.3.7). Catalysed by 4-hydroxy-tetrahydrodipicolinate synthase: R2C4_15050.
4. (2S,4S)-4-Hydroxy-2,3,4,5-tetrahydrodipicolinate => 2,3,4,5-Tetrahydrodipicolinate. 2,3,4,5-Tetrahydrodipicolinate + NAD+ + H2O <=> (2S,4S)-4-Hydroxy-2,3,4,5-tetrahydrodipicolinate + NADH + H+ (R04198, EC 1.17.1.8). Catalysed by 4-hydroxy-tetrahydrodipicolinate reductase: R2C4_17220. Alternatively: 2,3,4,5-Tetrahydrodipicolinate + NADP+ + H2O <=> (2S,4S)-4-Hydroxy-2,3,4,5-tetrahydrodipicolinate + NADPH + H+ (R04199, EC 1.17.1.8). Catalysed by 4-hydroxy-tetrahydrodipicolinate reductase: R2C4_17220.
5. 2,3,4,5-Tetrahydrodipicolinate => N-Succinyl-2-L-amino-6-oxoheptanedioate. Succinyl-CoA + 2,3,4,5-Tetrahydrodipicolinate + H2O <=> CoA + N-Succinyl-2-L-amino-6-oxoheptanedioate (R04365, EC 2.3.1.117). Catalysed by 2,3,4,5-tetrahydropyridine-2,6-dicarboxylate N-succinyltransferase: dapD (R2C4_17410).
6. N-Succinyl-2-L-amino-6-oxoheptanedioate <=> N-Succinyl-LL-2,6-diaminoheptanedioate. N-Succinyl-LL-2,6-diaminoheptanedioate + 2-Oxoglutarate <=> N-Succinyl-2-L-amino-6-oxoheptanedioate + L-Glutamate (R04475, EC 2.6.1.17). Catalysed by acetylornithine/N-succinyldiaminopimelate aminotransferase: R2C4_12160.
7. N-Succinyl-LL-2,6-diaminoheptanedioate => LL-2,6-Diaminoheptanedioate. N-Succinyl-LL-2,6-diaminoheptanedioate + H2O <=> Succinate + LL-2,6-Diaminoheptanedioate (R02734, EC 3.5.1.18). Catalysed by succinyl-diaminopimelate desuccinylase: dapE (R2C4_17435).
8. LL-2,6-Diaminoheptanedioate <=> meso-2,6-Diaminoheptanedioate (R02735, EC 5.1.1.7). Catalysed by diaminopimelate epimerase: R2C4_18600.
9. meso-2,6-Diaminoheptanedioate => L-Lysine. meso-2,6-Diaminoheptanedioate <=> L-Lysine + CO2 (R00451, EC 4.1.1.20). Catalysed by diaminopimelate decarboxylase: lysA (R2C4_13745).

Further reactions
  N6-(L-1,3-Dicarboxypropyl)-L-lysine <=> L-Lysine. N6-(L-1,3-Dicarboxypropyl)-L-lysine + NAD+ + H2O <=> L-Lysine + 2-Oxoglutarate + NADH + H+ (R00715, EC 1.5.1.7). Catalysed by saccharopine dehydrogenase (NAD+, L-lysine forming): R2C4_17070.
  meso-2,6-Diaminoheptanedioate => UDP-N-acetylmuramoyl-L-alanyl-gamma-D-glutamyl-meso-2,6-diaminopimelate. ATP + UDP-N-acetylmuramoyl-L-alanyl-D-glutamate + meso-2,6-Diaminoheptanedioate <=> ADP + Orthophosphate + UDP-N-acetylmuramoyl-L-alanyl-gamma-D-glutamyl-meso-2,6-diaminopimelate (R02788, EC 6.3.2.13). Catalysed by UDP-N-acetylmuramoyl-L-alanyl-D-glutamate--2,6-diaminopimelate ligase: R2C4_05795.
  UDP-N-acetylmuramoyl-L-alanyl-gamma-D-glutamyl-meso-2,6-diaminopimelate => UDP-N-acetylmuramoyl-L-alanyl-D-glutamyl-6-carboxy-L-lysyl-D-alanyl-D-alanine. ATP + UDP-N-acetylmuramoyl-L-alanyl-gamma-D-glutamyl-meso-2,6-diaminopimelate + D-Alanyl-D-alanine <=> ADP + Orthophosphate + UDP-N-acetylmuramoyl-L-alanyl-D-glutamyl-6-carboxy-L-lysyl-D-alanyl-D-alanine (R04617, EC 6.3.2.10). Catalysed by UDP-N-acetylmuramoyl-tripeptide--D-alanyl-D-alanine ligase: murF (R2C4_05800).
  L-Homoserine <=> L-Aspartate 4-semialdehyde. L-Homoserine + NAD+ <=> L-Aspartate 4-semialdehyde + NADH + H+ (R01773, EC 1.1.1.3). Catalysed by homoserine dehydrogenase: R2C4_05090.
  L-Homoserine <=> L-Aspartate 4-semialdehyde. L-Homoserine + NADP+ <=> L-Aspartate 4-semialdehyde + NADPH + H+ (R01775, EC 1.1.1.3). Catalysed by homoserine dehydrogenase: R2C4_05090.

Name of this pathway: Lysine biosynthesis - Leisingera aquaemixtae
KEGG pathway laqu00300
Class: Metabolism > Amino acid metabolism

Modules complete in this genome
  Lysine biosynthesis, succinyl-DAP pathway, aspartate => lysine (M00016)
